Organism: Chondrus crispus
Source: MapMan bin assignment (Mercator4 X4, Ensembl Plants 39)

Putrescine (2):
- CHC_T00006316001 (hypothetical protein)
- CHC_T00010074001 (Ornithine decarboxylase)

Spermidine/spermine (2):
- CHC_T00002289001 (hypothetical protein)
- CHC_T00002455001 (hypothetical protein)

MapMan bin: Polyamine metabolism
Identifier: 8
Child terms with annotated genes: Polyamine metabolism > putrescine (2); Polyamine metabolism > spermidine/spermine (2)
